N(7)-methylguanine-tRNA biosynthesis in Aspergillus taichungensis

Class: tRNA modification. Proteins placed by automatic annotation (unreviewed entries).

Member: tRNA (guanine(46)-N(7))-methyltransferase (EC 2.1.1.33). Genes: TRM8 (BDW42DRAFT_160994, A0A2J5I6E2)
  guanosine(46) in tRNA + S-adenosyl-L-methionine = N(7)-methylguanosine(46) in tRNA + S-adenosyl-L-homocysteine [RHEA:42708]
Other members. Genes: BDW42DRAFT_175552 (A0A2J5HLS4)
